Triacylglycerol biosynthesis in Panacagrimonas perspica

Class: Glycerolipid metabolism. Proteins placed by automatic annotation (unreviewed entries).

Member: diacylglycerol O-acyltransferase (EC 2.3.1.20). Genes: DFR24_4478 (A0A4R7NT27), DFR24_3927 (A0A4R7NZT1), DFR24_2772 (A0A4R7P3Q1), DFR24_0433 (A0A4R7PAJ9), DFR24_1483 (A0A4R7PD60), DFR24_1952 (A0A4R7PEC3), DFR24_3134 (A0A4S3K316)
  an acyl-CoA + a 1,2-diacyl-sn-glycerol = a triacyl-sn-glycerol + CoA [RHEA:10868]
